Organism: Flavobacterium caseinilyticum. Proteins placed by automatic annotation (unreviewed entries).

Sub-pathway: protoheme from protoporphyrin-IX
Step 1 of 1: protoporphyrin ferrochelatase (EC 4.98.1.1); coproporphyrin ferrochelatase (EC 4.99.1.9). Genes: hemH (E0F89_00550, A0A4V2YUM7)
  heme b + 2 H(+) = protoporphyrin IX + Fe(2+) [RHEA:22584]
  Fe-coproporphyrin III + 2 H(+) = coproporphyrin III + Fe(2+) [RHEA:49572]

Pathway: protoheme biosynthesis (porphyrin-containing compound metabolism) in Flavobacterium caseinilyticum.
